Pathway: Butanoate metabolism - Thioflavicoccus mobilis
KEGG pathway tmb00650
Organism: Thioflavicoccus mobilis (Prokaryotes > Bacteria > other Gammaproteobacteria > Thioflavicoccus)
The steps and any description are KEGG's general ones. This genome's genes are matched to them by orthology.
Class: Metabolism > Carbohydrate metabolism

[GABA (gamma-Aminobutyrate) shunt (module M00027, partly present)]
(1) L-Glutamate => 4-Aminobutanoate. L-Glutamate <=> 4-Aminobutanoate + CO2 (R00261, EC 4.1.1.15). Catalysed by glutamate decarboxylase: Thimo_1405.
(2) 4-Aminobutanoate <=> Succinate semialdehyde. Reaction R01648 or R10178. No gene is listed for this step.
(3) Succinate semialdehyde => Succinate. Succinate semialdehyde + NAD+ + H2O <=> Succinate + NADH + H+ (R00713, EC 1.2.1.16). Catalysed by succinate-semialdehyde dehydrogenase / glutarate-semialdehyde dehydrogenase: Thimo_1234. Alternatively: Succinate semialdehyde + NADP+ + H2O <=> Succinate + NADPH + H+ (R00714, EC 1.2.1.16, 1.2.1.79). Catalysed by succinate-semialdehyde dehydrogenase / glutarate-semialdehyde dehydrogenase: Thimo_1234.

[Further reactions]
* Acetyl-CoA <=> Acetoacetyl-CoA. 2 Acetyl-CoA <=> CoA + Acetoacetyl-CoA (R00238, EC 2.3.1.9). Catalysed by acetyl-CoA C-acetyltransferase: Thimo_1642.
* Succinate <=> Fumarate. Quinone + Succinate <=> Hydroquinone + Fumarate (R02164, EC 1.3.5.1). Catalysed by succinate dehydrogenase flavoprotein subunit: Thimo_0466; succinate dehydrogenase iron-sulfur subunit: Thimo_0467; succinate dehydrogenase cytochrome b subunit: Thimo_0464; succinate dehydrogenase membrane anchor subunit: Thimo_0465.
* Pyruvate => (S)-2-Acetolactate. (S)-2-Acetolactate + CO2 <=> 2 Pyruvate (R00226, EC 2.2.1.6). Catalysed by acetolactate synthase I/II/III large subunit: Thimo_0382, Thimo_3614; acetolactate synthase I/III small subunit: Thimo_0383.
* Pyruvate => Acetyl-CoA. 2 Reduced ferredoxin + Acetyl-CoA + CO2 + 2 H+ <=> 2 Oxidized ferredoxin + Pyruvate + CoA (R01196, EC 1.2.7.1, 1.2.7.11). Catalysed by 2-oxoglutarate/2-oxoacid ferredoxin oxidoreductase subunit alpha: Thimo_0250; 2-oxoglutarate/2-oxoacid ferredoxin oxidoreductase subunit beta: Thimo_0251; pyruvate-ferredoxin/flavodoxin oxidoreductase: Thimo_1404.
* (R)-3-Hydroxybutanoyl-CoA <=> Acetoacetyl-CoA. (R)-3-Hydroxybutanoyl-CoA + NADP+ <=> Acetoacetyl-CoA + NADPH + H+ (R01977, EC 1.1.1.36). Catalysed by acetoacetyl-CoA reductase: Thimo_1646, Thimo_2299.
* (R)-3-Hydroxybutanoyl-CoA <=> Poly-beta-hydroxybutyrate. n (R)-3-Hydroxybutanoyl-CoA <=> Poly-beta-hydroxybutyrate + n CoA (R04254, EC 2.3.1.304). Catalysed by poly[(R)-3-hydroxyalkanoate] polymerase subunit PhaC: Thimo_1640; poly[(R)-3-hydroxyalkanoate] polymerase subunit PhaE: Thimo_1641.

[Compounds on the reference map, across all species]
Pyruvate; Acetyl-CoA; L-Glutamate; 2-Oxoglutarate; Succinate; Succinyl-CoA; Fumarate; Methanol; Butanoyl-CoA; Acetoacetate; Acetone; Succinate semialdehyde; Butanoic acid; Acetoacetyl-CoA; 4-Aminobutanoate; (S)-3-Hydroxy-3-methylglutaryl-CoA; (R)-Malate; Diacetyl; (R)-Acetoin; Crotonoyl-CoA; 4-Hydroxybutanoic acid; (R)-3-Hydroxybutanoate; (S)-3-Hydroxybutanoyl-CoA; Maleic acid; Butanal; (S)-Acetoin; Propan-2-ol; Vinylacetyl-CoA; Glutaconyl-1-CoA; Butanoylphosphate; 2-Hydroxyglutarate; (R,R)-Butane-2,3-diol; (S,S)-Butane-2,3-diol; 2-Hydroxyglutaryl-CoA; (R)-3-Hydroxybutanoyl-CoA; (R)-3-((R)-3-Hydroxybutanoyloxy)butanoate; (S)-2-Acetolactate; 1-Butanol; Poly-beta-hydroxybutyrate; 3-Butynoate; 3-Butyn-1-al; 3-Butyn-1-ol; 4-Hydroxybutyryl-CoA; Methyl acetate; meso-2,3-Butanediol; Propane; Butane

[Related pathways]
* Glycolysis / Gluconeogenesis; Citrate cycle (TCA cycle); Alanine, aspartate and glutamate metabolism; Arginine and proline metabolism; Pyruvate metabolism; Vitamin B6 metabolism
